Organism: Hydrotalea sandarakina. Proteins placed by automatic annotation (unreviewed entries).

Sub-pathway: (S)-dihydroorotate from bicarbonate
Step 1 of 3: carbamoyl-phosphate synthase (glutamine-hydrolyzing) (EC 6.3.5.5); glutaminase (EC 3.5.1.2). Genes: carA (LX80_02690, A0A2W7T9Y3)
  hydrogencarbonate + L-glutamine + 2 ATP + H2O = carbamoyl phosphate + L-glutamate + 2 ADP + phosphate + 2 H(+) [RHEA:18633]
  L-glutamine + H2O = L-glutamate + NH4(+) [RHEA:15889]
Step 2 of 3: aspartate carbamoyltransferase (EC 2.1.3.2). Genes: pyrB (LX80_00092, A0A2W7RZA2)
  carbamoyl phosphate + L-aspartate = N-carbamoyl-L-aspartate + phosphate + H(+) [RHEA:20013]

Sub-pathway: orotate from (S)-dihydroorotate (quinone route)
Step 1 of 1: dihydroorotate dehydrogenase (quinone) (EC 1.3.5.2). Genes: pyrD (LX80_02132, A0A2W7TDL4)
  (S)-dihydroorotate + a quinone = orotate + a quinol [RHEA:30187]

Sub-pathway: UMP from orotate
Step 1 of 2: orotate phosphoribosyltransferase (EC 2.4.2.10). Genes: pyrE (LX80_00096, A0A2W7RXW9)
  orotidine 5'-phosphate + diphosphate = orotate + 5-phospho-alpha-D-ribose 1-diphosphate [RHEA:10380]
Step 2 of 2: orotidine-5'-phosphate decarboxylase (EC 4.1.1.23). Genes: LX80_02001 (A0A2W7RTI5)
  orotidine 5'-phosphate + H(+) = UMP + CO2 [RHEA:11596]

Pathway: UMP biosynthesis via de novo pathway (pyrimidine metabolism) in Hydrotalea sandarakina.
